# Erk5 MAPK signaling pathway

Organism: Chinchilla lanigera
Source: Rat Genome Database Pathway Ontology annotations
Evidence codes: ISO sequence orthology

The Erk5 pathway, also known as the big MAP kinase, is activated by various stresses but not by inflammatory cytokines. In HeLa and PC12 cells, the pathway can be activated by growth factors.

Genes annotated directly (6):
- Map2k5 (mitogen-activated protein kinase kinase 5): ISO PMID:15631999; ISO PMID:16376520
- Map3k2 (mitogen-activated protein kinase kinase kinase 2): ISO PMID:16376520
- Map3k3 (mitogen-activated protein kinase kinase kinase 3): ISO PMID:16376520
- Mapk7 (mitogen-activated protein kinase 7): ISO PMID:11782488; ISO PMID:16376520
- Sh2d2a (SH2 domain containing 2A): ISO PMID:16376520
- Wnk1 (WNK lysine deficient protein kinase 1): ISO PMID:16376520

Identifier: PW:0000603
Parent terms: is a mitogen activated protein kinase signaling pathway
Child terms with annotated genes: altered Erk5 MAPK signaling pathway (2)
